Organism: Lolium perenne
Source: MapMan bin assignment (PLAZA 5.0)

Genes assigned to this bin (1):
- V3.Lp_chr6_0G16760

MapMan bin: Photosynthesis > photophosphorylation > photosystem I > LHC-I complex > component LHCa5
Identifier: 1.1.4.1.5
Parent bin: Photosynthesis > photophosphorylation > photosystem I > LHC-I complex
